MapMan bin: Cell cycle organisation > DNA replication > preinitiation > MCM replicative DNA helicase complex > component MCM4
Species: Oryza sativa ssp. japonica
Database: MapMan bin assignment (PLAZA 5.0)
Identifier: 13.2.1.2.3
Parent bin: Cell cycle organisation > DNA replication > preinitiation > MCM replicative DNA helicase complex

Genes assigned to this bin (1):
- LOC107275673 (DNA replication licensing factor MCM4-like)
